L-valine biosynthesis in Acidipila rosea

Class: Amino-acid biosynthesis. Proteins placed by automatic annotation (unreviewed entries).

Sub-pathway: L-valine from pyruvate
Step 1 of 4: acetolactate synthase (EC 2.2.1.6). Genes: C7378_0256 (A0A4R1LA54), C7378_0255 (A0A4R1LAE2)
  2 pyruvate + H(+) = (2S)-2-acetolactate + CO2 [RHEA:25249]
Step 2 of 4: ketol-acid reductoisomerase (NADP(+)) (EC 1.1.1.86); ketol-acid reductoisomerase [NAD(P)(+)] (EC 1.1.1.383). Genes: ilvC (C7378_0254, A0A4R1LAT1)
  (2R)-2,3-dihydroxy-3-methylbutanoate + NADP(+) = (2S)-2-acetolactate + NADPH + H(+) [RHEA:22068]
  (2R,3R)-2,3-dihydroxy-3-methylpentanoate + NADP(+) = (S)-2-ethyl-2-hydroxy-3-oxobutanoate + NADPH + H(+) [RHEA:13493]
Step 3 of 4: dihydroxy-acid dehydratase (EC 4.2.1.9). Genes: ilvD (C7378_0257, A0A4R1LCE8)
  (2R)-2,3-dihydroxy-3-methylbutanoate = 3-methyl-2-oxobutanoate + H2O [RHEA:24809]
  (2R,3R)-2,3-dihydroxy-3-methylpentanoate = (S)-3-methyl-2-oxopentanoate + H2O [RHEA:27694]
Step 4 of 4: branched-chain-amino-acid transaminase (EC 2.6.1.42). Genes: ilvE (C7378_2182, A0A4R1L5Y6)
  L-isoleucine + 2-oxoglutarate = (S)-3-methyl-2-oxopentanoate + L-glutamate [RHEA:24801]
  L-leucine + 2-oxoglutarate = 4-methyl-2-oxopentanoate + L-glutamate [RHEA:18321]
  L-valine + 2-oxoglutarate = 3-methyl-2-oxobutanoate + L-glutamate [RHEA:24813]
